4-aminobutanoate degradation in Tychaedon coryphoeus

Class: Amino-acid degradation. Proteins placed by automatic annotation (unreviewed entries).

Member: succinate-semialdehyde dehydrogenase (NAD(+)) (EC 1.2.1.24); succinate-semialdehyde dehydrogenase [NAD(P)(+)] (EC 1.2.1.16). Genes: Aldh5a1 (CERCOR_R14222, A0A851RLS3)
  succinate semialdehyde + NAD(+) + H2O = succinate + NADH + 2 H(+) [RHEA:13217]
